One subsystem of Gut microbiome atlas model msp_0400, a genome-scale metabolic model of unclassified Ruminococcaceae (metagenomic species pangenome msp_0400): 3 reactions.
The model file names no subsystems; reactions are grouped by the subsystem or pathway that their identifiers have in BiGG, VMH, KEGG or MetaCyc, so a group may be only a fragment of its pathway.

- L-Glutamate <-> D-Glutamate in the cytosol. L-Glutamate racemase (EC 5.1.1.3), no gene assigned.
- ATP + D-Glutamate + UDP-N-acetylmuramoyl-L-alanine -> ADP + Phosphate + H+ + UDP-N-acetylmuramoyl-L-alanyl-D-glutamate in the cytosol. UDP-N-acetylmuramoyl-L-alanine:D-glutamate ligase(ADP-forming) (EC 6.3.2.9), no gene assigned.
- ATP + L-Alanine + UDP-MurNAc -> ADP + Phosphate + H+ + UDP-N-acetylmuramoyl-L-alanine in the cytosol. UDP-N-acetylmuramate:L-alanine ligase (ADP-forming) (EC 6.3.2.8), no gene assigned.

Subsystem: D-Glutamine and D-glutamate metabolism